Organism: Fusarium pseudograminearum CS3096. Proteins placed by automatic annotation (unreviewed entries).

Member: glycine hydroxymethyltransferase (EC 2.1.2.1). Genes: FPSE_10208 (K3V7T3), FPSE_08959 (K3VE31), FPSE_01006 (K3VVX4)
  (6R)-5,10-methylene-5,6,7,8-tetrahydrofolate + glycine + H2O = (6S)-5,6,7,8-tetrahydrofolate + L-serine [RHEA:15481]
Member: formate--tetrahydrofolate ligase (EC 6.3.4.3). Genes: FPSE_03604 (K3VN05)
  (6S)-5,6,7,8-tetrahydrofolate + formate + ATP = (6R)-10-formyltetrahydrofolate + ADP + phosphate [RHEA:20221]
Other members. Genes: FPSE_05848 (K3VHJ6), FPSE_04091 (K3VM41)

Pathway: tetrahydrofolate interconversion (one-carbon metabolism) in Fusarium pseudograminearum CS3096.
